Phosphonate and phosphinate metabolism in Anaeromassilibacillus sp. Marseille-P3371 / Clostridia bacterium UC5.1-1E11 (metagenomic species pangenome msp_0370)
Subsystem of Gut microbiome atlas model msp_0370, a genome-scale metabolic model of Anaeromassilibacillus sp. Marseille-P3371 / Clostridia bacterium UC5.1-1E11 (metagenomic species pangenome msp_0370). It holds 4 reactions.
The model file names no subsystems; reactions are grouped by the subsystem or pathway that their identifiers have in BiGG, VMH, KEGG or MetaCyc, so a group may be only a fragment of its pathway.

1. CTP:choline-phosphate cytidylyltransferase, EC 2.7.7.15
   CTP + H+ + 2-Trimethylaminoethylphosphonate <=> PPi + CMP-2-trimethylaminoethylphosphonate  (cytosol)

2. 3-phosphonopyruvate carboxy-lyase, EC 4.1.1.82
   H+ + 3-Phosphonopyruvate => CO2 + Phosphonoacetaldehyde  (cytosol)

3. (2-Aminoethyl)phosphonate:pyruvate aminotransferase, EC 2.6.1.37
   Pyruvate + Ciliatine <=> L-Alanine + Phosphonoacetaldehyde  (cytosol)

4. acetyl-CoA:demethylphosphinothricin N-acetyltransferase, EC 2.3.1.-, 2.3.1.183
   Acetyl-CoA + Demethylphosphinothricin <=> CoA + N-Adpt  (cytosol)